Organism: Trochodendron aralioides
Source: MapMan bin assignment (PLAZA 5.0)

Genes assigned to this bin (1):
- TAR626G0284

MapMan bin: Chromatin organisation > nucleosome remodeling > INO80 chromatin remodeling complex > component ARP8
Identifier: 12.4.3.3
Parent bin: Chromatin organisation > nucleosome remodeling > INO80 chromatin remodeling complex
